Urea cycle in Lihuaxuella thermophila

Class: Nitrogen metabolism. Proteins placed by automatic annotation (unreviewed entries).

Sub-pathway: L-ornithine and urea from L-arginine
Step 1 of 1: arginase (EC 3.5.3.1). Genes: SAMN05444955_11025 (A0A1H8G1Y3)
  L-arginine + H2O = urea + L-ornithine [RHEA:20569]
